# Sulfur relay system - Camelus dromedarius (Arabian camel)
KEGG pathway cdk04122
Organism: Camelus dromedarius (Arabian camel) (Eukaryotes > Animals > Mammals > Artiodactyla)
The steps and any description are KEGG's general ones. This genome's genes are matched to them by orthology.
Class: Genetic Information Processing > Folding, sorting and degradation

Interactions and regulation (reference wiring, genes placed by orthology):
  NFS1 activates TST/MPST.
  TST/MPST activates MOCS3.
  NFS1 activates MOCS3.
  URM1 activates MOCS3.
  MOCS2 binds MOCS3.

Genes:
  TST (105101574): thiosulfate sulfurtransferase [K01011; EC 2.8.1.1, 2.8.1.2]
  MPST (105101575): 3-mercaptopyruvate sulfurtransferase isoform X1 [K01011; EC 2.8.1.1, 2.8.1.2]
  MOCS2 (105084279): molybdopterin synthase catalytic subunit [K03635; EC 2.8.1.12]
  NFS1 (105084970): cysteine desulfurase, mitochondrial [K04487; EC 2.8.1.7]
  MOCS3 (105105079): adenylyltransferase and sulfurtransferase MOCS3 [K11996; EC 2.7.7.80, 2.8.1.11]
  URM1 (105092575): ubiquitin-related modifier 1 isoform X1 [K12161]
  CTU2 (105104687): cytoplasmic tRNA 2-thiolation protein 2 [K14169]
